A KEGG organism pathway
Organism: Mesotoga infera (Prokaryotes > Bacteria > Thermotogota > Mesotoga)
Projected from a reference pathway through KEGG orthologs, so not all of it need apply to this organism.

[Reactions]
- L-Asparagine => L-Aspartate. L-Asparagine + H2O <=> L-Aspartate + Ammonia (R00485, EC 3.5.1.1). Catalysed by L-asparaginase / beta-aspartyl-peptidase: MESINF_1411.
- 3-Cyano-L-alanine => gamma-Glutamyl-beta-cyanoalanine. 3-Cyano-L-alanine + L-Glutamate <=> gamma-Glutamyl-beta-cyanoalanine + H2O (R03970, EC 2.3.2.2). Catalysed by gamma-glutamyltranspeptidase / glutathione hydrolase: ggt (MESINF_1677), MESINF_1680, MESINF_2747.
- 3-Aminopropiononitrile => gamma-Glutamyl-beta-aminopropiononitrile. 3-Aminopropiononitrile + L-Glutamate <=> gamma-Glutamyl-beta-aminopropiononitrile + H2O (R03971, EC 2.3.2.2). Catalysed by gamma-glutamyltranspeptidase / glutathione hydrolase: ggt, MESINF_1680, MESINF_2747.
- Dhurrin => (S)-4-Hydroxymandelonitrile. Dhurrin + H2O <=> (S)-4-Hydroxymandelonitrile + beta-D-Glucose (R10035, EC 3.2.1.21). Catalysed by beta-glucosidase: MESINF_1317; beta-glucosidase: MESINF_0264.
- Glycine <=> L-Serine. 5,10-Methylenetetrahydrofolate + Glycine + H2O <=> Tetrahydrofolate + L-Serine (R00945, EC 2.1.2.1). Catalysed by glycine hydroxymethyltransferase: glyA (MESINF_1823).
- Prunasin => Mandelonitrile. Prunasin + H2O <=> Mandelonitrile + D-Glucose (R02558, EC 3.2.1.21). Catalysed by beta-glucosidase: MESINF_1317; beta-glucosidase: MESINF_0264.
- Amygdalin => Prunasin. Prunasin + D-Glucose <=> Amygdalin + H2O (R02985, EC 3.2.1.21). Catalysed by beta-glucosidase: MESINF_1317; beta-glucosidase: MESINF_0264.
- Lotaustralin => (2R)-2-Hydroxy-2-methylbutanenitrile. Lotaustralin + H2O <=> (2R)-2-Hydroxy-2-methylbutanenitrile + beta-D-Glucose (R10039, EC 3.2.1.21). Catalysed by beta-glucosidase: MESINF_1317; beta-glucosidase: MESINF_0264.
- Linamarin => Acetone cyanohydrin. Linamarin + H2O <=> Acetone cyanohydrin + beta-D-Glucose (R10040, EC 3.2.1.21). Catalysed by beta-glucosidase: MESINF_1317; beta-glucosidase: MESINF_0264.

[Other genes on the map]
- MESINF_0238: L-asparaginase/GlutRNAGln amidotransferase subunit

This pathway is Cyanoamino acid metabolism - Mesotoga infera.
KEGG pathway minf00460
Class: Metabolism > Metabolism of other amino acids
